One subsystem of EMBL GEMs Rhodopirellula islandica K833, a genome-scale metabolic model of Rhodopirellula islandica K833: 124 reactions and 19 genes.
The model file names no subsystems; reactions are grouped by the subsystem or pathway that their identifiers have in BiGG, VMH, KEGG or MetaCyc, so a group may be only a fragment of its pathway.

reaction | equation | compartment | EC | gene rule | PMID
Acyl-(acyl carrier protein):phosphate acyltransferase (C12:0) | Dodecanoyl-ACP (n-C12:0ACP) + H+ + Phosphate => Acyl carrier protein + Dodecanoly-phosphate (n-C12:0) | cytosol | - | - | -
Acylphosphatase (C12:0) | Dodecanoly-phosphate (n-C12:0) + H2O => Dodecanoate (n-C12:0) + 2 H+ + Phosphate | cytosol | - | WP_047815909.1 | -
2-acyl-glycerophospho-ethanolamine acyltransferase (n-C12:0) | 2-Acyl-sn-glycero-3-phosphoethanolamine (n-C12:0) + ATP + Dodecanoate (n-C12:0) => AMP + Phosphatidylethanolamine (didodecanoyl, n-C12:0) + Diphosphate | cytosol | - | WP_047814938.1 or WP_047815532.1 | -
2-acyl-glycerophospho-glycerol acyltransferase (n-C12:0) | 2-Acyl-sn-glycero-3-phosphoglycerol (n-C12:0) + ATP + Dodecanoate (n-C12:0) => AMP + Phosphatidylglycerol (didodecanoyl, n-C12:0) + Diphosphate | cytosol | - | WP_047814938.1 or WP_047815532.1 | -
Acyl-(acyl carrier protein):phosphate acyltransferase (C14:1) | H+ + Phosphate + Cis-tetradec-7-enoyl-[acyl-carrier protein] (n-C14:1) => Acyl carrier protein + Tetradecanoyl-phosphate (n-C14:1) | cytosol | - | - | -
Acylphosphatase (C14:1) | H2O + Tetradecanoyl-phosphate (n-C14:1) => 2 H+ + Phosphate + Tetradecenoate (n-C14:1) | cytosol | - | WP_047815909.1 | -
2-acyl-glycerophospho-ethanolamine acyltransferase (n-C14:1) | 2-Acyl-sn-glycero-3-phosphoethanolamine (n-C14:1) + ATP + Tetradecenoate (n-C14:1) => AMP + Phosphatidylethanolamine (ditetradec-7-enoyl, n-C14:1) + Diphosphate | cytosol | - | WP_047814938.1 or WP_047815532.1 | -
2-acyl-glycerophospho-glycerol acyltransferase (n-C14:1) | 2-Acyl-sn-glycero-3-phosphoglycerol (n-C14:1) + ATP + Tetradecenoate (n-C14:1) => AMP + Phosphatidylglycerol (ditetradec-7-enoyl, n-C14:1) + Diphosphate | cytosol | - | WP_047814938.1 or WP_047815532.1 | -
Acyl-(acyl carrier protein):phosphate acyltransferase (C18:0) | H+ + Octadecanoyl-ACP (n-C18:0ACP) + Phosphate => Acyl carrier protein + Octadecanoyl-phosphate (n-C18:0) | cytosol | - | - | -
Acylphosphatase (C18:0) | H2O + Octadecanoyl-phosphate (n-C18:0) => 2 H+ + Octadecanoate (n-C18:0) + Phosphate | cytosol | - | WP_047815909.1 | -
2-acyl-glycerophospho-ethanolamine acyltransferase (n-C18:0) | 2-Acyl-sn-glycero-3-phosphoethanolamine (n-C18:0) + ATP + Octadecanoate (n-C18:0) => AMP + Phosphatidylethanolamine (dioctadecanoyl, n-C18:0) + Diphosphate | cytosol | 2.3.1.40 | WP_047814938.1 or WP_047815532.1 | -
2-acyl-glycerophospho-glycerol acyltransferase (n-C18:0) | 2-Acyl-sn-glycero-3-phosphoglycerol (n-C18:0) + ATP + Octadecanoate (n-C18:0) => AMP + Phosphatidylglycerol (dioctadecanoyl, n-C18:0) + Diphosphate | cytosol | - | WP_047814938.1 or WP_047815532.1 | -
Acyl-(acyl carrier protein):phosphate acyltransferase (C18:1) | H+ + Cis-octadec-11-enoyl-[acyl-carrier protein] (n-C18:1) + Phosphate => Acyl carrier protein + Octadecanoyl-phosphate (n-C18:1) | cytosol | - | - | -
Acylphosphatase (C18:1) | H2O + Octadecanoyl-phosphate (n-C18:1) => 2 H+ + Octadecenoate (n-C18:1) + Phosphate | cytosol | - | WP_047815909.1 | -
2-acyl-glycerophospho-ethanolamine acyltransferase (n-C18:1) | 2-Acyl-sn-glycero-3-phosphoethanolamine (n-C18:1) + ATP + Octadecenoate (n-C18:1) => AMP + Phosphatidylethanolamine (dioctadec-11-enoyl, n-C18:1) + Diphosphate | cytosol | - | WP_047814938.1 or WP_047815532.1 | -
2-acyl-glycerophospho-glycerol acyltransferase (n-C18:1) | 2-Acyl-sn-glycero-3-phosphoglycerol (n-C18:1) + ATP + Octadecenoate (n-C18:1) => AMP + Phosphatidylglycerol (dioctadec-11-enoyl, n-C18:1) + Diphosphate | cytosol | - | WP_047814938.1 or WP_047815532.1 | -
Aldose reductase (acetol) | Acetol + H+ + Nicotinamide adenine dinucleotide - reduced => (R)-Propane-1,2-diol + Nicotinamide adenine dinucleotide | cytosol | - | - | -
Diacylglycerol kinase (n-C12:0) | 1,2-Diacyl-sn-glycerol (didodecanoyl, n-C12:0) + ATP => ADP + H+ + 1,2-didodecanoyl-sn-glycerol 3-phosphate | cytosol | - | WP_047815464.1 or WP_047815618.1 | -
CDP-diacylglycerol synthetase (n-C12:0) | CTP + H+ + 1,2-didodecanoyl-sn-glycerol 3-phosphate => CDP-1,2-didodecanoylglycerol + Diphosphate | cytosol | 2.7.7.41 | WP_047813881.1 or WP_047814925.1 or WP_047817139.1 | -
Phosphatidylglycerol synthase (n-C12:0) | CDP-1,2-didodecanoylglycerol + Glycerol 3-phosphate => CMP + H+ + Phosphatidylglycerophosphate (didodecanoyl, n-C12:0) | cytosol | 2.7.8.5 | WP_047812504.1 | -
Phosphatidylserine syntase (n-C12:0) | CDP-1,2-didodecanoylglycerol + L-Serine => CMP + H+ + Phosphatidylserine (didodecanoyl, n-C12:0) | cytosol | 2.7.8.8 | WP_053061212.1 | -
Phosphatidylserine decarboxylase (n-C12:0) | H+ + Phosphatidylserine (didodecanoyl, n-C12:0) => CO2 + Phosphatidylethanolamine (didodecanoyl, n-C12:0) | cytosol | 4.1.1.65 | WP_047815436.1 or WP_047815800.1 | -
Diacylglycerol kinase (n-C14:0) | 1,2-Diacyl-sn-glycerol (ditetradecanoyl, n-C14:0) + ATP => ADP + H+ + 1,2-ditetradecanoyl-sn-glycerol 3-phosphate | cytosol | - | WP_047815464.1 or WP_047815618.1 | -
CDP-diacylglycerol synthetase (n-C14:0) | CTP + H+ + 1,2-ditetradecanoyl-sn-glycerol 3-phosphate => CDP-1,2-ditetradecanoylglycerol + Diphosphate | cytosol | 2.7.7.41 | WP_047813881.1 or WP_047814925.1 or WP_047817139.1 | -
Phosphatidylglycerol synthase (n-C14:0) | CDP-1,2-ditetradecanoylglycerol + Glycerol 3-phosphate => CMP + H+ + Phosphatidylglycerophosphate (ditetradecanoyl, n-C14:0) | cytosol | - | WP_047812504.1 | -
Phosphatidylserine syntase (n-C14:0) | CDP-1,2-ditetradecanoylglycerol + L-Serine => CMP + H+ + Phosphatidylserine (ditetradecanoyl, n-C14:0) | cytosol | - | WP_053061212.1 | -
Phosphatidylserine decarboxylase (n-C14:0) | H+ + Phosphatidylserine (ditetradecanoyl, n-C14:0) => CO2 + Phosphatidylethanolamine (ditetradecanoyl, n-C14:0) | cytosol | - | WP_047815436.1 or WP_047815800.1 | -
Diacylglycerol kinase (n-C14:1) | 1,2-Diacyl-sn-glycerol (ditetradec-7-enoyl, n-C14:1) + ATP => ADP + H+ + 1,2-ditetradec-7-enoyl-sn-glycerol 3-phosphate | cytosol | - | WP_047815464.1 or WP_047815618.1 | -
CDP-diacylglycerol synthetase (n-C14:1) | CTP + H+ + 1,2-ditetradec-7-enoyl-sn-glycerol 3-phosphate => CDP-1,2-ditetradec-7-enoylglycerol + Diphosphate | cytosol | 2.7.7.41 | WP_047813881.1 or WP_047814925.1 | -
Phosphatidylglycerol synthase (n-C14:1) | CDP-1,2-ditetradec-7-enoylglycerol + Glycerol 3-phosphate => CMP + H+ + Phosphatidylglycerophosphate (ditetradec-7-enoyl, n-C14:1) | cytosol | - | WP_047812504.1 | -
Phosphatidylserine syntase (n-C14:1) | CDP-1,2-ditetradec-7-enoylglycerol + L-Serine => CMP + H+ + Phosphatidylserine (ditetradec-7-enoyl, n-C14:1) | cytosol | - | WP_053061212.1 | -
Phosphatidylserine decarboxylase (n-C14:1) | H+ + Phosphatidylserine (ditetradec-7-enoyl, n-C14:1) => CO2 + Phosphatidylethanolamine (ditetradec-7-enoyl, n-C14:1) | cytosol | - | WP_047815436.1 | -
Diacylglycerol kinase (n-C16:0) | 1,2-Diacyl-sn-glycerol (dihexadecanoyl, n-C16:0) + ATP => ADP + H+ + 1,2-dihexadecanoyl-sn-glycerol 3-phosphate | cytosol | 2.7.1.107 | WP_047815464.1 or WP_047815618.1 | -
CDP-diacylglycerol synthetase (n-C16:0) | CTP + H+ + 1,2-dihexadecanoyl-sn-glycerol 3-phosphate => CDP-1,2-dihexadecanoylglycerol + Diphosphate | cytosol | 2.7.7.41 | WP_047813881.1 or WP_047814925.1 or WP_047817139.1 | -
Phosphatidylglycerol synthase (n-C16:0) | CDP-1,2-dihexadecanoylglycerol + Glycerol 3-phosphate => CMP + H+ + Phosphatidylglycerophosphate (dihexadecanoyl, n-C16:0) | cytosol | 2.7.8.5 | WP_047812504.1 | -
Phosphatidylserine syntase (n-C16:0) | CDP-1,2-dihexadecanoylglycerol + L-Serine => CMP + H+ + Phosphatidylserine (dihexadecanoyl, n-C16:0) | cytosol | 2.7.8.8 | WP_053061212.1 | -
Phosphatidylserine decarboxylase (n-C16:0) | H+ + Phosphatidylserine (dihexadecanoyl, n-C16:0) => CO2 + Phosphatidylethanolamine (dihexadecanoyl, n-C16:0) | cytosol | 4.1.1.65 | WP_047815436.1 or WP_047815800.1 | -
Diacylglycerol kinase (n-C16:1) | 1,2-Diacyl-sn-glycerol (dihexadec-9-enoyl, n-C16:1) + ATP => ADP + H+ + 1,2-dihexadec-9-enoyl-sn-glycerol 3-phosphate | cytosol | - | WP_047815464.1 or WP_047815618.1 | -
CDP-diacylglycerol synthetase (n-C16:1) | CTP + H+ + 1,2-dihexadec-9-enoyl-sn-glycerol 3-phosphate => CDP-1,2-dihexadec-9-enoylglycerol + Diphosphate | cytosol | 2.7.7.41 | WP_047813881.1 or WP_047814925.1 or WP_047817139.1 | -
Phosphatidylglycerol synthase (n-C16:1) | CDP-1,2-dihexadec-9-enoylglycerol + Glycerol 3-phosphate => CMP + H+ + Phosphatidylglycerophosphate (dihexadec-9-enoyl, n-C16:1) | cytosol | 2.7.8.5 | WP_047812504.1 | -
Phosphatidylserine syntase (n-C16:1) | CDP-1,2-dihexadec-9-enoylglycerol + L-Serine => CMP + H+ + Phosphatidylserine (dihexadec-9-enoyl, n-C16:1) | cytosol | 2.7.8.8 | WP_053061212.1 | -
Phosphatidylserine decarboxylase (n-C16:1) | H+ + Phosphatidylserine (dihexadec-9-enoyl, n-C16:1) => CO2 + Phosphatidylethanolamine (dihexadec-9enoyl, n-C16:1) | cytosol | 4.1.1.65 | WP_047815436.1 or WP_047815800.1 | -
Diacylglycerol kinase (n-C18:0) | 1,2-Diacyl-sn-glycerol (dioctadecanoyl, n-C18:0) + ATP => ADP + H+ + 1,2-dioctadecanoyl-sn-glycerol 3-phosphate | cytosol | - | WP_047815464.1 or WP_047815618.1 | -
CDP-diacylglycerol synthetase (n-C18:0) | CTP + H+ + 1,2-dioctadecanoyl-sn-glycerol 3-phosphate => CDP-1,2-dioctadecanoylglycerol + Diphosphate | cytosol | 2.7.7.41 | WP_047813881.1 or WP_047814925.1 or WP_047817139.1 | -
Phosphatidylglycerol synthase (n-C18:0) | CDP-1,2-dioctadecanoylglycerol + Glycerol 3-phosphate => CMP + H+ + Phosphatidylglycerophosphate (dioctadecanoyl, n-C18:0) | cytosol | 2.7.8.5 | WP_047812504.1 | -
Phosphatidylserine syntase (n-C18:0) | CDP-1,2-dioctadecanoylglycerol + L-Serine => CMP + H+ + Phosphatidylserine (dioctadecanoyl, n-C18:0) | cytosol | 2.7.8.8 | WP_053061212.1 | -
Phosphatidylserine decarboxylase (n-C18:0) | H+ + Phosphatidylserine (dioctadecanoyl, n-C18:0) => CO2 + Phosphatidylethanolamine (dioctadecanoyl, n-C18:0) | cytosol | 4.1.1.65 | WP_047815436.1 or WP_047815800.1 | -
Diacylglycerol kinase (n-C18:1) | 1,2-Diacyl-sn-glycerol (dioctadec-11-enoyl, n-C18:1) + ATP => ADP + H+ + 1,2-dioctadec-11-enoyl-sn-glycerol 3-phosphate | cytosol | - | WP_047815464.1 or WP_047815618.1 | -
CDP-diacylglycerol synthetase (n-C18:1) | CTP + H+ + 1,2-dioctadec-11-enoyl-sn-glycerol 3-phosphate => CDP-1,2-dioctadec-11-enoylglycerol + Diphosphate | cytosol | 2.7.7.41 | WP_047813881.1 or WP_047814925.1 or WP_047817139.1 | -
Phosphatidylglycerol synthase (n-C18:1) | CDP-1,2-dioctadec-11-enoylglycerol + Glycerol 3-phosphate => CMP + H+ + Phosphatidylglycerophosphate (dioctadec-11-enoyl, n-C18:1) | cytosol | 2.7.8.5 | WP_047812504.1 | -
Phosphatidylserine syntase (n-C18:1) | CDP-1,2-dioctadec-11-enoylglycerol + L-Serine => CMP + H+ + Phosphatidylserine (dioctadec-11-enoyl, n-C18:1) | cytosol | 2.7.8.8 | WP_053061212.1 | -
Phosphatidylserine decarboxylase (n-C18:1) | H+ + Phosphatidylserine (dioctadec-11-enoyl, n-C18:1) => CO2 + Phosphatidylethanolamine (dioctadec-11-enoyl, n-C18:1) | cytosol | 4.1.1.65 | WP_047815436.1 or WP_047815800.1 | -
Lysophospholipase L2 (2-acylglycerophosphoethanolamine, n-C12:0) | 2-Acyl-sn-glycero-3-phosphoethanolamine (n-C12:0) + H2O => Dodecanoate (n-C12:0) + Sn-Glycero-3-phosphoethanolamine + H+ | cytosol | - | - | -
Glycerophosphodiester phosphodiesterase (Glycerophosphoethanolamine) | Sn-Glycero-3-phosphoethanolamine + H2O => Ethanolamine + Glycerol 3-phosphate + H+ | cytosol | 3.1.4.46 | WP_047816171.1 or WP_063838435.1 or WP_083434734.1 | -
Glycerol-3-phosphate acyltransferase (C12:0) | Dodecanoyl-ACP (n-C12:0ACP) + Glycerol 3-phosphate => 1-dodecanoyl-sn-glycerol 3-phosphate + Acyl carrier protein | cytosol | 2.3.1.15 | - | -
1-tetradecanoyl-sn-glycerol 3-phosphate O-acyltransferase (n-C12:0) | 1-dodecanoyl-sn-glycerol 3-phosphate + Dodecanoyl-ACP (n-C12:0ACP) => Acyl carrier protein + 1,2-didodecanoyl-sn-glycerol 3-phosphate | cytosol | 2.3.1.51 | WP_047814938.1 | -
Glycerol-3-phosphate acyltransferase (C14:0) | Glycerol 3-phosphate + Myristoyl-ACP (n-C14:0ACP) => 1-tetradecanoyl-sn-glycerol 3-phosphate + Acyl carrier protein | cytosol | 2.3.1.15 | - | -
1-tetradecanoyl-sn-glycerol 3-phosphate O-acyltransferase (n-C14:0) | 1-tetradecanoyl-sn-glycerol 3-phosphate + Myristoyl-ACP (n-C14:0ACP) => Acyl carrier protein + 1,2-ditetradecanoyl-sn-glycerol 3-phosphate | cytosol | 2.3.1.51 | WP_047814938.1 | -
Glycerol-3-phosphate acyltransferase (C14:1) | Glycerol 3-phosphate + Cis-tetradec-7-enoyl-[acyl-carrier protein] (n-C14:1) => 1-tetradec-7-enoyl-sn-glycerol 3-phosphate + Acyl carrier protein | cytosol | 2.3.1.15 | - | -
1-tetradec-7-enoyl-sn-glycerol 3-phosphate O-acyltransferase (n-C14:1) | 1-tetradec-7-enoyl-sn-glycerol 3-phosphate + Cis-tetradec-7-enoyl-[acyl-carrier protein] (n-C14:1) => Acyl carrier protein + 1,2-ditetradec-7-enoyl-sn-glycerol 3-phosphate | cytosol | 2.3.1.51 | WP_047814938.1 | -
Glycerol-3-phosphate acyltransferase (C16:0) | Glycerol 3-phosphate + Palmitoyl-ACP (n-C16:0ACP) => 1-hexadecanoyl-sn-glycerol 3-phosphate + Acyl carrier protein | cytosol | 2.3.1.15 | - | -
1-hexadecanoyl-sn-glycerol 3-phosphate O-acyltransferase (n-C16:0) | 1-hexadecanoyl-sn-glycerol 3-phosphate + Palmitoyl-ACP (n-C16:0ACP) => Acyl carrier protein + 1,2-dihexadecanoyl-sn-glycerol 3-phosphate | cytosol | 2.3.1.51 | WP_047814938.1 | -
Glycerol-3-phosphate acyltransferase (C16:1) | Glycerol 3-phosphate + Cis-hexadec-9-enoyl-[acyl-carrier protein] (n-C16:1) => 1-hexadec-9-enoyl-sn-glycerol 3-phosphate + Acyl carrier protein | cytosol | 2.3.1.15 | - | -
1-hexadec-7-enoyl-sn-glycerol 3-phosphate O-acyltransferase (n-C16:1) | 1-hexadec-9-enoyl-sn-glycerol 3-phosphate + Cis-hexadec-9-enoyl-[acyl-carrier protein] (n-C16:1) => Acyl carrier protein + 1,2-dihexadec-9-enoyl-sn-glycerol 3-phosphate | cytosol | 2.3.1.51 | WP_047814938.1 | -
Glycerol-3-phosphate acyltransferase (C18:0) | Glycerol 3-phosphate + Octadecanoyl-ACP (n-C18:0ACP) => 1-octadecanoyl-sn-glycerol 3-phosphate + Acyl carrier protein | cytosol | 2.3.1.15 | - | -
1-octadecanoyl-sn-glycerol 3-phosphate O-acyltransferase (n-C18:0) | 1-octadecanoyl-sn-glycerol 3-phosphate + Octadecanoyl-ACP (n-C18:0ACP) => Acyl carrier protein + 1,2-dioctadecanoyl-sn-glycerol 3-phosphate | cytosol | 2.3.1.51 | WP_047814938.1 | -
Glycerol-3-phosphate acyltransferase (C18:1) | Glycerol 3-phosphate + Cis-octadec-11-enoyl-[acyl-carrier protein] (n-C18:1) => 1-octadec-11-enoyl-sn-glycerol 3-phosphate + Acyl carrier protein | cytosol | 2.3.1.15 | - | -
1-octadec-7-enoyl-sn-glycerol 3-phosphate O-acyltransferase (n-C18:1) | 1-octadec-11-enoyl-sn-glycerol 3-phosphate + Cis-octadec-11-enoyl-[acyl-carrier protein] (n-C18:1) => Acyl carrier protein + 1,2-dioctadec-11-enoyl-sn-glycerol 3-phosphate | cytosol | 2.3.1.51 | WP_047814938.1 | -
Glycerol-3-phosphate dehydrogenase (NAD) | Glycerol 3-phosphate + Nicotinamide adenine dinucleotide <=> Dihydroxyacetone phosphate + H+ + Nicotinamide adenine dinucleotide - reduced | cytosol | 1.1.1.94 | WP_047814736.1 | -
Lysophospholipase L2 (2-acylglycerophosphoethanolamine, n-C14:0) | 2-Acyl-sn-glycero-3-phosphoethanolamine (n-C14:0) + H2O => Sn-Glycero-3-phosphoethanolamine + H+ + Tetradecanoate (n-C14:0) | cytosol | - | - | -
2-acyl-glycerophospho-ethanolamine acyltransferase (n-C14:0) | 2-Acyl-sn-glycero-3-phosphoethanolamine (n-C14:0) + ATP + Tetradecanoate (n-C14:0) => AMP + Phosphatidylethanolamine (ditetradecanoyl, n-C14:0) + Diphosphate | cytosol | - | WP_047814938.1 or WP_047815532.1 | -
2-acyl-glycerophospho-glycerol acyltransferase (n-C14:0) | 2-Acyl-sn-glycero-3-phosphoglycerol (n-C14:0) + ATP + Tetradecanoate (n-C14:0) => AMP + Phosphatidylglycerol (ditetradecanoyl, n-C14:0) + Diphosphate | cytosol | - | WP_047814938.1 or WP_047815532.1 | -
Lysophospholipase L2 (2-acylglycerophosphoethanolamine, n-C14:1) | 2-Acyl-sn-glycero-3-phosphoethanolamine (n-C14:1) + H2O => Sn-Glycero-3-phosphoethanolamine + H+ + Tetradecenoate (n-C14:1) | cytosol | - | - | -
Lysophospholipase L2 (2-acylglycerophosphoethanolamine, n-C16:0) | 2-Acyl-sn-glycero-3-phosphoethanolamine (n-C16:0) + H2O => Sn-Glycero-3-phosphoethanolamine + H+ + Hexadecanoate (n-C16:0) | cytosol | 3.1.1.5 | WP_047815171.1 | -
2-acyl-glycerophospho-ethanolamine acyltransferase (n-C16:0) | 2-Acyl-sn-glycero-3-phosphoethanolamine (n-C16:0) + ATP + Hexadecanoate (n-C16:0) => AMP + Phosphatidylethanolamine (dihexadecanoyl, n-C16:0) + Diphosphate | cytosol | 2.3.1.40 | WP_047814938.1 or WP_047815532.1 | -
2-acyl-glycerophospho-glycerol acyltransferase (n-C16:0) | 2-Acyl-sn-glycero-3-phosphoglycerol (n-C16:0) + ATP + Hexadecanoate (n-C16:0) => AMP + Phosphatidylglycerol (dihexadecanoyl, n-C16:0) + Diphosphate | cytosol | - | WP_047814938.1 or WP_047815532.1 | -
Lysophospholipase L2 (2-acylglycerophosphoethanolamine, n-C16:1) | 2-Acyl-sn-glycero-3-phosphoethanolamine (n-C16:1) + H2O => Sn-Glycero-3-phosphoethanolamine + H+ + Hexadecenoate (n-C16:1) | cytosol | - | - | -
2-acyl-glycerophospho-ethanolamine acyltransferase (n-C16:1) | 2-Acyl-sn-glycero-3-phosphoethanolamine (n-C16:1) + ATP + Hexadecenoate (n-C16:1) => AMP + Phosphatidylethanolamine (dihexadec-9enoyl, n-C16:1) + Diphosphate | cytosol | - | WP_047814938.1 or WP_047815532.1 | -
2-acyl-glycerophospho-glycerol acyltransferase (n-C16:1) | 2-Acyl-sn-glycero-3-phosphoglycerol (n-C16:1) + ATP + Hexadecenoate (n-C16:1) => AMP + Phosphatidylglycerol (dihexadec-9-enoyl, n-C16:1) + Diphosphate | cytosol | - | WP_047814938.1 or WP_047815532.1 | -
Lysophospholipase L2 (2-acylglycerophosphoethanolamine, n-C18:0) | 2-Acyl-sn-glycero-3-phosphoethanolamine (n-C18:0) + H2O => Sn-Glycero-3-phosphoethanolamine + H+ + Octadecanoate (n-C18:0) | cytosol | 3.1.1.5 | WP_047815171.1 | -
Lysophospholipase L2 (2-acylglycerophosphoglycerol, n-C18:1) | 2-Acyl-sn-glycero-3-phosphoglycerol (n-C18:1) + H2O => Glycerophosphoglycerol + H+ + Octadecenoate (n-C18:1) | cytosol | - | - | -
Glycerophosphodiester phosphodiesterase (Glycerophosphoglycerol) | Glycerophosphoglycerol + H2O => Glycerol + Glycerol 3-phosphate + H+ | cytosol | 3.1.4.46 | WP_047816171.1 or WP_063838435.1 or WP_083434734.1 | -
Phosphatidylglycerol phosphate phosphatase (periplasm, n-C14:0) | H2O + Phosphatidylglycerophosphate (didodecanoyl, n-C12:0) => Phosphatidylglycerol (didodecanoyl, n-C12:0) + Phosphate | periplasm | 3.1.3.27 | - | -
Cardiolipin synthase (periplasmic, n-C12:0) | 2 Phosphatidylglycerol (didodecanoyl, n-C12:0) <=> Cardiolipin (tetradodecanoyl, n-C12:0) + Glycerol | periplasm | - | WP_047816847.1 or WP_053061045.1 | -
Cardiolipin hydrolase (periplasm, n-C12:0) | Cardiolipin (tetradodecanoyl, n-C12:0) + H2O => H+ + 1,2-didodecanoyl-sn-glycerol 3-phosphate + Phosphatidylglycerol (didodecanoyl, n-C12:0) | periplasm | - | - | -
Phosphatidate phosphatase (periplasmic, n-C12:0) | H2O + 1,2-didodecanoyl-sn-glycerol 3-phosphate => 1,2-Diacyl-sn-glycerol (didodecanoyl, n-C12:0) + Phosphate | periplasm | - | - | -
Phospholipase A1 (phosphatidylglycerol, n-C12:0) (periplasm) | H2O + Phosphatidylglycerol (didodecanoyl, n-C12:0) => 2-Acyl-sn-glycero-3-phosphoglycerol (n-C12:0) + Dodecanoate (n-C12:0) + H+ | periplasm | - | - | -
Cardiolipin synthase (periplasmic, n-C14:0) | 2 Phosphatidylglycerol (ditetradecanoyl, n-C14:0) <=> Cardiolipin (tetratetradecanoyl, n-C14:0) + Glycerol | periplasm | - | WP_047816847.1 | -
Cardiolipin hydrolase (periplasm, n-C14:0) | Cardiolipin (tetratetradecanoyl, n-C14:0) + H2O => H+ + 1,2-ditetradecanoyl-sn-glycerol 3-phosphate + Phosphatidylglycerol (ditetradecanoyl, n-C14:0) | periplasm | - | - | -
Phosphatidate phosphatase (periplasmic, n-C14:0) | H2O + 1,2-ditetradecanoyl-sn-glycerol 3-phosphate => 1,2-Diacyl-sn-glycerol (ditetradecanoyl, n-C14:0) + Phosphate | periplasm | - | - | -
Phospholipase A1 (phosphatidylglycerol, n-C14:0) (periplasm) | H2O + Phosphatidylglycerol (ditetradecanoyl, n-C14:0) => 2-Acyl-sn-glycero-3-phosphoglycerol (n-C14:0) + H+ + Tetradecanoate (n-C14:0) | periplasm | - | - | -
Cardiolipin synthase (periplasmic, n-C14:1) | 2 Phosphatidylglycerol (ditetradec-7-enoyl, n-C14:1) <=> Cardiolipin (tetratetradec-7-enoyl, n-C14:1) + Glycerol | periplasm | - | WP_047816847.1 | -
Cardiolipin hydrolase (periplasm, n-C14:1) | Cardiolipin (tetratetradec-7-enoyl, n-C14:1) + H2O => H+ + 1,2-ditetradec-7-enoyl-sn-glycerol 3-phosphate + Phosphatidylglycerol (ditetradec-7-enoyl, n-C14:1) | periplasm | - | - | -
Phosphatidate phosphatase (periplasmic, n-C14:1) | H2O + 1,2-ditetradec-7-enoyl-sn-glycerol 3-phosphate => 1,2-Diacyl-sn-glycerol (ditetradec-7-enoyl, n-C14:1) + Phosphate | periplasm | - | - | -
Phospholipase A1 (phosphatidylglycerol, n-C14:1) (periplasm) | H2O + Phosphatidylglycerol (ditetradec-7-enoyl, n-C14:1) => 2-Acyl-sn-glycero-3-phosphoglycerol (n-C14:1) + H+ + Tetradecenoate (n-C14:1) | periplasm | - | - | -
Cardiolipin synthase (periplasmic, n-C16:0) | 2 Phosphatidylglycerol (dihexadecanoyl, n-C16:0) <=> Cardiolipin (tetrahexadecanoyl, n-C16:0) + Glycerol | periplasm | - | WP_047816847.1 or WP_053061045.1 | -
Cardiolipin hydrolase (periplasm, n-C16:0) | Cardiolipin (tetrahexadecanoyl, n-C16:0) + H2O => H+ + 1,2-dihexadecanoyl-sn-glycerol 3-phosphate + Phosphatidylglycerol (dihexadecanoyl, n-C16:0) | periplasm | - | - | -
Phosphatidate phosphatase (periplasmic, n-C16:0) | H2O + 1,2-dihexadecanoyl-sn-glycerol 3-phosphate => 1,2-Diacyl-sn-glycerol (dihexadecanoyl, n-C16:0) + Phosphate | periplasm | 3.1.3.4 | - | -
Phospholipase A1 (phosphatidylglycerol, n-C16:0) (periplasm) | H2O + Phosphatidylglycerol (dihexadecanoyl, n-C16:0) => 2-Acyl-sn-glycero-3-phosphoglycerol (n-C16:0) + H+ + Hexadecanoate (n-C16:0) | periplasm | - | - | -
Cardiolipin synthase (periplasmic, n-C16:1) | 2 Phosphatidylglycerol (dihexadec-9-enoyl, n-C16:1) <=> Cardiolipin (tetrahexadec-9-enoyl, n-C16:1) + Glycerol | periplasm | - | WP_047816847.1 or WP_053061045.1 | -
Cardiolipin hydrolase (periplasm, n-C16:1) | Cardiolipin (tetrahexadec-9-enoyl, n-C16:1) + H2O => H+ + 1,2-dihexadec-9-enoyl-sn-glycerol 3-phosphate + Phosphatidylglycerol (dihexadec-9-enoyl, n-C16:1) | periplasm | - | - | -
Phosphatidate phosphatase (periplasmic, n-C16:1) | H2O + 1,2-dihexadec-9-enoyl-sn-glycerol 3-phosphate => 1,2-Diacyl-sn-glycerol (dihexadec-9-enoyl, n-C16:1) + Phosphate | periplasm | - | - | -
Phospholipase A1 (phosphatidylglycerol, n-C16:1) (periplasm) | H2O + Phosphatidylglycerol (dihexadec-9-enoyl, n-C16:1) => 2-Acyl-sn-glycero-3-phosphoglycerol (n-C16:1) + H+ + Hexadecenoate (n-C16:1) | periplasm | - | - | -
Cardiolipin synthase (periplasmic, n-C18:0) | 2 Phosphatidylglycerol (dioctadecanoyl, n-C18:0) <=> Cardiolipin (tetraoctadecanoyl, n-C18:0) + Glycerol | periplasm | - | WP_047816847.1 or WP_053061045.1 | -
Cardiolipin hydrolase (periplasm, n-C18:0) | Cardiolipin (tetraoctadecanoyl, n-C18:0) + H2O => H+ + 1,2-dioctadecanoyl-sn-glycerol 3-phosphate + Phosphatidylglycerol (dioctadecanoyl, n-C18:0) | periplasm | - | - | -
Phosphatidate phosphatase (periplasmic, n-C18:0) | H2O + 1,2-dioctadecanoyl-sn-glycerol 3-phosphate => 1,2-Diacyl-sn-glycerol (dioctadecanoyl, n-C18:0) + Phosphate | periplasm | - | - | -
Phospholipase A1 (phosphatidylglycerol, n-C18:0) (periplasm) | H2O + Phosphatidylglycerol (dioctadecanoyl, n-C18:0) => 2-Acyl-sn-glycero-3-phosphoglycerol (n-C18:0) + H+ + Octadecanoate (n-C18:0) | periplasm | - | - | -
Cardiolipin synthase (periplasmic, n-C18:1) | 2 Phosphatidylglycerol (dioctadec-11-enoyl, n-C18:1) <=> Cardiolipin (tetraoctadec-11-enoyl, n-C18:1) + Glycerol | periplasm | - | WP_047816847.1 or WP_053061045.1 | -
Cardiolipin hydrolase (periplasm, n-C18:1) | Cardiolipin (tetraoctadec-11-enoyl, n-C18:1) + H2O => H+ + 1,2-dioctadec-11-enoyl-sn-glycerol 3-phosphate + Phosphatidylglycerol (dioctadec-11-enoyl, n-C18:1) | periplasm | - | - | -
Phosphatidate phosphatase (periplasmic, n-C18:1) | H2O + 1,2-dioctadec-11-enoyl-sn-glycerol 3-phosphate => 1,2-Diacyl-sn-glycerol (dioctadec-11-enoyl, n-C18:1) + Phosphate | periplasm | - | - | -
Phospholipase A1 (phosphatidylglycerol, n-C18:1) (periplasm) | H2O + Phosphatidylglycerol (dioctadec-11-enoyl, n-C18:1) => 2-Acyl-sn-glycero-3-phosphoglycerol (n-C18:1) + H+ + Octadecenoate (n-C18:1) | periplasm | - | - | -
Phosphatidylglycerol phosphate phosphatase (periplasm, n-C14:0) | H2O + Phosphatidylglycerophosphate (ditetradecanoyl, n-C14:0) => Phosphatidylglycerol (ditetradecanoyl, n-C14:0) + Phosphate | periplasm | - | - | -
Phosphatidylglycerol phosphate phosphatase (periplasm, n-C14:1) | H2O + Phosphatidylglycerophosphate (ditetradec-7-enoyl, n-C14:1) => Phosphatidylglycerol (ditetradec-7-enoyl, n-C14:1) + Phosphate | periplasm | - | - | -
Phosphatidylglycerol phosphate phosphatase (periplasm, n-C16:0) | H2O + Phosphatidylglycerophosphate (dihexadecanoyl, n-C16:0) => Phosphatidylglycerol (dihexadecanoyl, n-C16:0) + Phosphate | periplasm | 3.1.3.27 | - | -
Phosphatidylglycerol phosphate phosphatase (periplasm, n-C16:1) | H2O + Phosphatidylglycerophosphate (dihexadec-9-enoyl, n-C16:1) => Phosphatidylglycerol (dihexadec-9-enoyl, n-C16:1) + Phosphate | periplasm | 3.1.3.27 | - | -
Phosphatidylglycerol phosphate phosphatase (periplasm, n-C18:0) | H2O + Phosphatidylglycerophosphate (dioctadecanoyl, n-C18:0) => Phosphatidylglycerol (dioctadecanoyl, n-C18:0) + Phosphate | periplasm | 3.1.3.27 | - | -
Phosphatidylglycerol phosphate phosphatase (periplasm, n-C18:1) | H2O + Phosphatidylglycerophosphate (dioctadec-11-enoyl, n-C18:1) => Phosphatidylglycerol (dioctadec-11-enoyl, n-C18:1) + Phosphate | periplasm | 3.1.3.27 | - | -
Phospholipase A1 (phosphatidylethanolamine, n-C12:0) (periplasm) | H2O + Phosphatidylethanolamine (didodecanoyl, n-C12:0) => 2-Acyl-sn-glycero-3-phosphoethanolamine (n-C12:0) + Dodecanoate (n-C12:0) + H+ | periplasm | - | - | -
Phospholipase A1 (phosphatidylethanolamine, n-C14:0) (periplasm) | H2O + Phosphatidylethanolamine (ditetradecanoyl, n-C14:0) => 2-Acyl-sn-glycero-3-phosphoethanolamine (n-C14:0) + H+ + Tetradecanoate (n-C14:0) | periplasm | - | - | -
Phospholipase A1 (phosphatidylethanolamine, n-C14:1) (periplasm) | H2O + Phosphatidylethanolamine (ditetradec-7-enoyl, n-C14:1) => 2-Acyl-sn-glycero-3-phosphoethanolamine (n-C14:1) + H+ + Tetradecenoate (n-C14:1) | periplasm | - | - | -
Phospholipase A1 (phosphatidylethanolamine, n-C16:0) (periplasm) | H2O + Phosphatidylethanolamine (dihexadecanoyl, n-C16:0) => 2-Acyl-sn-glycero-3-phosphoethanolamine (n-C16:0) + H+ + Hexadecanoate (n-C16:0) | periplasm | 3.1.1.32 | - | -
Phospholipase A1 (phosphatidylethanolamine, n-C16:1) (periplasm) | H2O + Phosphatidylethanolamine (dihexadec-9enoyl, n-C16:1) => 2-Acyl-sn-glycero-3-phosphoethanolamine (n-C16:1) + H+ + Hexadecenoate (n-C16:1) | periplasm | - | - | -
Phospholipase A1 (phosphatidylethanolamine, n-C18:0) (periplasm) | H2O + Phosphatidylethanolamine (dioctadecanoyl, n-C18:0) => 2-Acyl-sn-glycero-3-phosphoethanolamine (n-C18:0) + H+ + Octadecanoate (n-C18:0) | periplasm | 3.1.1.32 | - | -
Phospholipase A1 (phosphatidylethanolamine, n-C18:1) (periplasm) | H2O + Phosphatidylethanolamine (dioctadec-11-enoyl, n-C18:1) => 2-Acyl-sn-glycero-3-phosphoethanolamine (n-C18:1) + H+ + Octadecenoate (n-C18:1) | periplasm | - | - | -

Genes: WP_047814938.1, WP_047815532.1, WP_047815909.1, WP_047816847.1, WP_053061045.1, WP_047815464.1, WP_047815618.1, WP_047813881.1, WP_047814925.1, WP_047817139.1, WP_047814736.1, WP_047816171.1, WP_063838435.1, WP_083434734.1, WP_047815171.1, WP_047812504.1, WP_047815436.1, WP_047815800.1, WP_053061212.1

Subsystem: Glycerophospholipid metabolism